Purine catabolism in Leuconostoc citreum LBAE E16
Subsystem of AGORA2 Leuconostoc citreum LBAE E16, a genome-scale metabolic model of Leuconostoc citreum LBAE E16, version 2.01. It holds 4 reactions and 8 genes.
Reactions are grouped by the subsystem they have in other AGORA2 strains.

1. 5aizc decarboxylase, EC 4.1.1.21
   5-amino-1-(5-phospho-D-ribosyl)imidazole-4-carboxylate + H+ → 5-amino-1-(5-phospho-D-ribosyl)imidazole + CO2  (cytoplasm)
   Genes: (LEUCOE16_RS05180 and LEUCOE16_RS05175) or LEUCOE16_RS05180 or LEUCOE16_RS05175
   MetaNetX MNXR81638

2. adenosine hydrolase, EC 3.2.2.8
   Adenosine + H2O → Adenine + D-ribose  (cytoplasm)
   Genes: LEUCOE16_RS02940 or LEUCOE16_RS03140
   MetaNetX MNXR68287

3. 5-Nucleotidase (IMP), EC 3.1.3.5, 3.1.3.99
   H2O + IMP → Inosine + phosphate  (cytoplasm)
   Genes: LEUCOE16_RS05530
   Rhea 27721; KEGG R01126; MetaNetX MNXR102030

4. Xanthine phosphoribosyltransferase, reversible, EC 2.4.2.22, 2.4.2.8
   Diphosphate + Xanthosine 5-phosphate ⇌ 5-Phospho-alpha-D-ribose 1-diphosphate + Xanthine  (cytoplasm)
   Genes: LEUCOE16_RS05255 or LEUCOE16_RS00420 or LEUCOE16_RS08580
   MetaNetX MNXR70076